Organism: Oryza sativa Japonica Group
Source: MapMan bin assignment (MapMan store resource 541)

Genes assigned to this bin (3):
- LOC107277991 (mitotic-spindle organizing protein 1B)
- LOC4334622 (mitotic-spindle organizing protein 1B)
- LOC_Os03g32140

MapMan bin: Cytoskeleton organisation > microtubular network > microtubule Tubulin heterodimer formation > Augmin gamma-Tubulin Ring Complex recruiting complex > accessory component GIP1
Identifier: 20.1.2.2.10
Parent bin: Cytoskeleton organisation > microtubular network > microtubule Tubulin heterodimer formation > Augmin gamma-Tubulin Ring Complex recruiting complex
